Tricarboxylic acid cycle in Allobosea lathyri

Class: Carbohydrate metabolism. Proteins placed by automatic annotation (unreviewed entries).

Sub-pathway: isocitrate from oxaloacetate
Step 1 of 2: citrate synthase (unknown stereospecificity) (EC 2.3.3.16); citrate (Si)-synthase (EC 2.3.3.1). Genes: SAMN04488115_102409 (A0A1H5VS57)
  oxaloacetate + acetyl-CoA + H2O = citrate + CoA + H(+) [RHEA:16845]
Step 2 of 2: aconitate hydratase (EC 4.2.1.3); 2-methylisocitrate dehydratase (EC 4.2.1.99). Genes: SAMN04488115_104235 (A0A1H5Z2Q3), SAMN04488115_12025 (A0A1H6DAX2)
  citrate = D-threo-isocitrate [RHEA:10336]
  (2S,3R)-3-hydroxybutane-1,2,3-tricarboxylate = 2-methyl-cis-aconitate + H2O [RHEA:17941]

Sub-pathway: succinate from succinyl-CoA (ligase route)
Step 1 of 1: succinate--CoA ligase (ADP-forming) (EC 6.2.1.5); succinate--CoA ligase (GDP-forming) (EC 6.2.1.4). Genes: sucD (SAMN04488115_106204, A0A1H6AY03)
  succinate + ATP + CoA = succinyl-CoA + ADP + phosphate [RHEA:17661]
  GTP + succinate + CoA = succinyl-CoA + GDP + phosphate [RHEA:22120]
Step 1 of 1: succinate--CoA ligase (ADP-forming) (EC 6.2.1.5); succinate--CoA ligase (GDP-forming) (EC 6.2.1.4); malate--CoA ligase (EC 6.2.1.9). Genes: sucC (SAMN04488115_106203, A0A1H6AY10)
  succinate + ATP + CoA = succinyl-CoA + ADP + phosphate [RHEA:17661]
  GTP + succinate + CoA = succinyl-CoA + GDP + phosphate [RHEA:22120]
  (S)-malate + ATP + CoA = (S)-malyl-CoA + ADP + phosphate [RHEA:26193]

Sub-pathway: fumarate from succinate (eukaryal route)
Step 1 of 1: succinate dehydrogenase (EC 1.3.5.1). Genes: SAMN04488115_104407 (A0A1H5ZEQ0)
  a quinone + succinate = fumarate + a quinol [RHEA:40523]

Sub-pathway: (S)-malate from fumarate
Step 1 of 1: fumarate hydratase (EC 4.2.1.2). Genes: fumC (SAMN04488115_103157, A0A1H5XAD1)
  (S)-malate = fumarate + H2O [RHEA:12460]

Not placed at a step:
Other members. Genes: SAMN04488115_104408 (A0A1H5ZES0)
